Chromatin organisation > post-translational histone modification > histone lysine methylation > JmjC group histone demethylase activities > histone demethylase (PKDM12)
Daucus carota, MapMan bin assignment (PLAZA 5.0)

Identifier: 12.3.3.8.8
Parent bin: Chromatin organisation > post-translational histone modification > histone lysine methylation > JmjC group histone demethylase activities

Genes assigned to this bin (1):
- DCAR_002041
